AGORA2 Brachyspira aalborgi W1, a genome-scale metabolic model of Brachyspira aalborgi W1: subsystems with one or two reactions

1. Aspartate 1-Decarboxylase, EC 4.1.1.11, 4.1.1.15
   L-aspartate + H+ => beta-alanine + CO2  (cytosol)
   Genes: Brachyspira_aalborgi_W1__.RAST.CDS.1065
Subsystem: Beta-alanine metabolism

1. biotin-carboxyl-carrier-protein:carbon-dioxide ligase (ADP-forming)
   Holocarboxylase (biotin covalent bound to Lys residue of apoC) + ATP + Bicarbonate => ADP + Carboxybiotin-carboxyl-carrier protein + H+ + phosphate  (cytosol)
   Genes: Brachyspira_aalborgi_W1__.RAST.CDS.632 and unknown genes
Subsystem: Biotin metabolism

1. 4-carboxymuconolactone decarboxylase, EC 4.1.1.44
   2-Carboxy-2,5-dihydro-5-oxofuran-2-acetate + H+ => 5-Oxo-4,5-dihydrofuran-2-acetate + CO2  (cytosol)
   Genes: Brachyspira_aalborgi_W1__.RAST.CDS.2375
Subsystem: Benzoate degradation

1. Glucose-1-Phosphate Thymidylyltransferase, EC 2.7.7.24
   dTTP + D-Glucose 1-phosphate + H+ => dTDP-glucose(2-) + Diphosphate  (cytosol)
   Genes: Brachyspira_aalborgi_W1__.RAST.CDS.1275
2. DTDPglucose 4, 6-Dehydratase, EC 4.2.1.46
   dTDP-glucose(2-) => dTDP-4-dehydro-6-deoxy-alpha-D-glucose(2-) + H2O  (cytosol)
   Genes: Brachyspira_aalborgi_W1__.RAST.CDS.318
Subsystem: Nucleotide sugar metabolism

1. Glutamyl-tRNA synthetase, EC 6.1.1.17
   ATP + L-glutamate + tRNA (Glu) => AMP + L-Glutamyl-tRNA(Glu) + Diphosphate  (cytosol)
   Genes: Brachyspira_aalborgi_W1__.RAST.CDS.659
Subsystem: tRNA Charging

1. H+/K+ Gastric/Non-Gastric P-ATPase And ABC ATPase, periplasmatic, EC 3.6.3.10, 3.6.3.12
   ATP [cytosol] + H2O [cytosol] + potassium [periplasm] => ADP [cytosol] + H+ [periplasm] + potassium [cytosol] + phosphate [cytosol]
Subsystem: Drug metabolism

1. isochorismatase, EC 3.3.2.1
   H2O + Isochorismate => 2,3-Dihydro-2,3-dihydroxybenzoate + Pyruvate  (cytosol)
   Genes: Brachyspira_aalborgi_W1__.RAST.CDS.2255
Subsystem: Biosynthesis of siderophore group nonribosomal peptides

1. lacaldehyde reductase (S-propane-1,2-diol forming), EC 1.1.1.77
   H+ + (S)-lactaldehyde + NADH <=> (S)-propane-1,2-diol + NAD+  (cytosol)
   Genes: Brachyspira_aalborgi_W1__.RAST.CDS.781
2. Phosphoglycolate Phosphatase, EC 3.1.3.18
   2-phosphonatoglycolate(3-) + H2O => glycolate + phosphate  (cytosol)
   Genes: Brachyspira_aalborgi_W1__.RAST.CDS.691 or Brachyspira_aalborgi_W1__.RAST.CDS.872
Subsystem: Glyoxylate and dicarboxylate metabolism

1. NADPH protein-disulfide oxidoreductase
   NADP+ + Protein dithiol <=> H+ + NADPH + Protein disulfide  (cytosol)
   Genes: Brachyspira_aalborgi_W1__.RAST.CDS.92 or Brachyspira_aalborgi_W1__.RAST.CDS.380
2. Peptide-methionine thioredoxin-disulfide S-oxidoreductase
   H2O + Peptide-L-methionine + Oxidized thioredoxin <=> Peptide-L-methionine (R)-S-oxide + Reduced thioredoxin  (cytosol)
   Genes: Brachyspira_aalborgi_W1__.RAST.CDS.1052
Subsystem: Others

1. Selenophosphate Synthase, EC 2.7.9.3
   ATP + H2O + Selenide => AMP + phosphate + Selenophosphate  (cytosol)
   Genes: Brachyspira_aalborgi_W1__.RAST.CDS.1435
Subsystem: Selenoamino acid metabolism

1. Superoxide Dismutase, EC 1.15.1.1
   2 H+ + 2 superoxide => Hydrogen peroxide + O2  (cytosol)
   Genes: Brachyspira_aalborgi_W1__.RAST.CDS.1828 or Brachyspira_aalborgi_W1__.RAST.CDS.2282
2. hydrogen peroxide reductase (thioredoxin), EC 1.11.1.7
   Hydrogen peroxide + Reduced thioredoxin => 2 H2O + Oxidized thioredoxin  (cytosol)
   Genes: Brachyspira_aalborgi_W1__.RAST.CDS.80 or Brachyspira_aalborgi_W1__.RAST.CDS.710
Subsystem: ROS detoxification

1. thiazole phosphate synthesis
   ATP + L-cysteine + 1-deoxy-D-xylulose 5-phosphate + L-tyrosine => 4-Hydroxy-benzyl alcohol + 4-Methyl-5-(2-phosphoethyl)-thiazole + L-alanine + AMP + CO2 + H2O + H+ + Diphosphate  (cytosol)
   Genes: unknown genes and Brachyspira_aalborgi_W1__.RAST.CDS.89
2. Thiamin Pyrophosphokinase (Ec 2.7.6.2)
   ATP + Thiamin => AMP + H+ + Thiamine diphosphate  (cytosol)
   Genes: Brachyspira_aalborgi_W1__.RAST.CDS.1514
Subsystem: Thiamine metabolism

1. Thioredoxin reductase (EC 1.8.1.9)
   H+ + NADPH + Oxidized thioredoxin <=> NADP+ + Reduced thioredoxin  (cytosol)
   Genes: Brachyspira_aalborgi_W1__.RAST.CDS.1265 or Brachyspira_aalborgi_W1__.RAST.CDS.1042 or Brachyspira_aalborgi_W1__.RAST.CDS.1570
Subsystem: Sulfur metabolism